tRNA modification in Candidatus Hamiltonella defensa Bemisia tabaci MEAM1

Genome GCF_002285855.1 (Gammaproteobacteria); 34 of 67 orthologous groups present.

- DusA, tRNA-dihydrouridine synthase (COG0042; EC 1.3.1.91): BA171_RS01850 (WP_029589083.1, 343 aa)
  (1) 5,6-dihydrouridine(20) in tRNA + NADP(+) = uridine(20) in tRNA + NADPH + H(+). (2) 5,6-dihydrouridine(20) in tRNA + NAD(+) = uridine(20) in tRNA + NADH + H(+)
- MiaA, tRNA A37 N6-isopentenylltransferase MiaA (COG0324; EC 2.5.1.75): BA171_RS05185 (WP_046493592.1, 313 aa)
  adenosine(37) in tRNA + dimethylallyl diphosphate = N(6)-dimethylallyladenosine(37) in tRNA + diphosphate
- TsaB, tRNA A37 threonylcarbamoyladenosine modification protein TsaB (COG1214): BA171_RS05265 (WP_016857376.1, 229 aa)
- TsaC, tRNA A37 threonylcarbamoyladenosine synthetase subunit TsaC/SUA5/YrdC (COG0009; EC 2.7.7.87): BA171_RS02380 (WP_016857809.1, 189 aa), BA171_RS06935 (WP_016857653.1, 206 aa)
  L-threonine + hydrogencarbonate + ATP = L-threonylcarbamoyladenylate + diphosphate + H2O
- TsaD, tRNA A37 threonylcarbamoyltransferase TsaD (COG0533; EC 2.3.1.234): BA171_RS05045 (WP_016857500.1, 333 aa)
  L-threonylcarbamoyladenylate + adenosine(37) in tRNA = N(6)-L-threonylcarbamoyladenosine(37) in tRNA + AMP + H(+)
- TsaE, tRNA A37 threonylcarbamoyladenosine biosynthesis protein TsaE (COG0802): BA171_RS05170 (WP_016857613.1, 167 aa)
- TrmB, tRNA G46 N7-methylase TrmB (COG0220; EC 2.1.1.33): BA171_RS04925 (WP_012738078.1, 241 aa)
  guanosine(46) in tRNA + S-adenosyl-L-methionine = N(7)-methylguanosine(46) in tRNA + S-adenosyl-L-homocysteine
- TrmD, tRNA G37 N-methylase TrmD (COG0336; EC 2.1.1.228): BA171_RS03540 (WP_016857557.1, 266 aa)
  guanosine(37) in tRNA + S-adenosyl-L-methionine = N(1)-methylguanosine(37) in tRNA + S-adenosyl-L-homocysteine + H(+)
- MnmA, tRNA U34 2-thiouridine synthase MnmA/TrmU, contains the PP-loop ATPase domain (COG0482; EC 2.8.1.13): BA171_RS05450 (WP_016857746.1, 364 aa)
  S-sulfanyl-L-cysteinyl-[protein] + uridine(34) in tRNA + AH2 + ATP = 2-thiouridine(34) in tRNA + L-cysteinyl-[protein] + A + AMP + diphosphate + H(+)
- MnmE, tRNA U34 5-carboxymethylaminomethyl modifying GTPase MnmE/TrmE (COG0486): BA171_RS01815 (WP_046493241.1, 458 aa)
- MnmG, tRNA U34 5-carboxymethylaminomethyl modifying enzyme MnmG/GidA (COG0445): BA171_RS03630 (WP_046493426.1, 627 aa)
- PcnB, tRNA nucleotidyltransferase/poly(A) polymerase (COG0617; EC 2.7.7.72): BA171_RS02985 (WP_016857202.1, 439 aa), BA171_RS07705 (WP_046492977.1, 405 aa)
  a tRNA precursor + 2 CTP + ATP = a tRNA with a 3' CCA end + 3 diphosphate
- QueA, S-adenosylmethionine:tRNA-ribosyltransferase-isomerase (queuine synthetase) (COG0809; EC 2.4.99.17): BA171_RS04045 (WP_046493675.1, 357 aa)
  7-aminomethyl-7-carbaguanosine(34) in tRNA + S-adenosyl-L-methionine = epoxyqueuosine(34) in tRNA + adenine + L-methionine + 2 H(+)
- QueC, 7-cyano-7-deazaguanine synthase (queuosine biosynthesis) (COG0603; EC 6.3.4.20): BA171_RS00340 (WP_029588943.1, 230 aa)
  7-carboxy-7-carbaguanine + NH4(+) + 2 ATP = 7-cyano-7-carbaguanine + 2 AMP + 2 diphosphate + 2 H(+)
- QueD, 6-pyruvoyl-tetrahydropterin synthase (COG0720; EC 4.1.2.50): BA171_RS02375 (WP_016857810.1, 126 aa)
  7,8-dihydroneopterin 3'-triphosphate + H2O = 6-carboxy-5,6,7,8-tetrahydropterin + triphosphate + acetaldehyde + 2 H(+)
- QueE, 7-carboxy-7-deazaguanine synthase NrdG/QueE (COG0602; EC:4.3.99.3): BA171_RS04610 (WP_046493091.1, 223 aa)
  6-carboxy-5,6,7,8-tetrahydropterin + H(+) = 7-carboxy-7-carbaguanine + NH4(+)
- QueFC, NADPH-dependent 7-cyano-7-deazaguanine reductase QueF, C-terminal domain (COG0780; EC 1.7.1.13): BA171_RS07760 (WP_016857540.1, 280 aa)
  7-aminomethyl-7-carbaguanine + 2 NADP(+) = 7-cyano-7-carbaguanine + 2 NADPH + 3 H(+)
- SpoU, tRNA G18 (ribose-2'-O)-methylase SpoU (COG0566; EC 2.1.1.34): BA171_RS00740 (WP_016857228.1, 247 aa)
  guanosine(18) in tRNA + S-adenosyl-L-methionine = 2'-O-methylguanosine(18) in tRNA + S-adenosyl-L-homocysteine + H(+)
- TadA, tRNA(Arg) A34 adenosine deaminase TadA (COG0590; EC 3.5.4.33): BA171_RS04785 (WP_016857025.1, 169 aa)
  adenosine(34) in tRNA + H2O + H(+) = inosine(34) in tRNA + NH4(+)
- RluF, tRNA(Tyr)-35 pseudouridylate synthase RluF (COG1187): BA171_RS00255 (WP_016857524.1, 240 aa), BA171_RS06930 (WP_016857654.1, 288 aa)
- Tgt, Queuine/archaeosine tRNA-ribosyltransferase (COG0343; EC 2.4.2.29): BA171_RS04040 (WP_046493674.1, 370 aa)
  7-aminomethyl-7-carbaguanine + guanosine(34) in tRNA = 7-aminomethyl-7-carbaguanosine(34) in tRNA + guanine
- TilS, tRNA(Ile)-lysidine synthase TilS/MesJ or tRNA-C32 2-thiocytidine synthase TtcA (COG0037; EC 6.3.4.19;EC 2.8.1.-): BA171_RS04625 (WP_016857292.1, 454 aa)
  cytidine(34) in tRNA(Ile2) + L-lysine + ATP = lysidine(34) in tRNA(Ile2) + AMP + diphosphate + H(+)
- TmcA, tRNA(Met) C34 N-acetyltransferase TmcA (COG1444; EC 2.3.1.193): BA171_RS04900 (WP_082093616.1, 682 aa)
  cytidine(34) in elongator tRNA(Met) + acetyl-CoA + ATP + H2O = N(4)-acetylcytidine(34) in elongator tRNA(Met) + ADP + phosphate + CoA + H(+)
- Trm4, tRNA-C34 or C48 C5-methylase Trm4/Trm9 (COG0144; EC:2.1.1.229;EC 2.1.1.-): BA171_RS02655 (WP_095591359.1, 429 aa)
  5-(carboxymethyl)uridine(34) in tRNA + S-adenosyl-L-methionine = 5-(2-methoxy-2-oxoethyl)uridine(34) in tRNA + S-adenosyl-L-homocysteine
- Trm7, tRNA-C32/G34 (ribose-2'-O)-methylase Trm7 (COG0293; EC 2.1.1.205): BA171_RS02200 (WP_029588995.1, 208 aa)
  cytidine(32)/guanosine(34) in tRNA + 2 S-adenosyl-L-methionine = 2'-O-methylcytidine(32)/2'-O-methylguanosine(34) in tRNA + 2 S-adenosyl-L-homocysteine + 2 H(+)
- TrmJ, tRNA-C32,U32 (ribose-2'-O)-methylase TrmJ or a related methyltransferase (COG0565; EC 2.1.1.200): BA171_RS02760 (WP_198303394.1, 243 aa)
  (1) cytidine(32) in tRNA + S-adenosyl-L-methionine = 2'-O-methylcytidine(32) in tRNA + S-adenosyl-L-homocysteine + H(+). (2) uridine(32) in tRNA + S-adenosyl-L-methionine = 2'-O-methyluridine(32) in tRNA + S-adenosyl-L-homocysteine + H(+)
- Dcm, tRNA-C38 C5-methylase DNMT2/TRDMT1 (COG0270; EC 2.1.1.204): BA171_RS00995 (WP_269466883.1, 369 aa), BA171_RS02640 (WP_269466885.1, 376 aa), BA171_RS03405 (WP_269466886.1, 369 aa)
  cytidine(38) in tRNA + S-adenosyl-L-methionine = 5-methylcytidine(38) in tRNA + S-adenosyl-L-homocysteine + H(+)
- CmoB, tRNA-U34 carboxymethyltransferase CmoB (COG0500; EC 2.5.1.-): BA171_RS04565 (WP_046493861.1, 228 aa)
- CmoM, tRNA-U34 5-carboxymethoxyuridine methylase CmoM (COG2227; EC:2.1.1.-): BA171_RS07790 (WP_016857534.1, 243 aa)
- TapT, tRNA-U47 aminocarboxypropyltransferase TapT (COG1187; EC:2.5.1.25): BA171_RS00255 (WP_016857524.1, 240 aa), BA171_RS06930 (WP_016857654.1, 288 aa)
  a uridine in tRNA + S-adenosyl-L-methionine = a 3-[(3S)-3-amino-3-carboxypropyl]uridine in tRNA + S-methyl-5'-thioadenosine + H(+)
- TrmL, tRNA(Leu) C34 or U34 (ribose-2'-O)-methylase TrmL, contains SPOUT domain (COG0219; EC 2.1.1.207): BA171_RS06370 (WP_072052305.1, 166 aa)
  (1) cytidine(34) in tRNA + S-adenosyl-L-methionine = 2'-O-methylcytidine(34) in tRNA + S-adenosyl-L-homocysteine + H(+). (2) 5-carboxymethylaminomethyluridine(34) in tRNA(Leu) + S-adenosyl-L-methionine = 5-carboxymethylaminomethyl-2'-O-methyluridine(34) in tRNA(Leu) + S-adenosyl-L-homocysteine + H(+)
- Trm14, tRNA-G6 N2-methylase Trm14 (COG0116; EC 2.1.1.256): BA171_RS07380 (WP_046493649.1, 715 aa)
  guanosine(6) in tRNA + S-adenosyl-L-methionine = N(2)-methylguanosine(6) in tRNA + S-adenosyl-L-homocysteine + H(+)
- TruA, tRNA-U38,U39,U40 pseudouridine synthase TruA (COG0101; EC 5.4.99.12): BA171_RS00410 (WP_016856845.1, 277 aa)
  uridine(38/39/40) in tRNA = pseudouridine(38/39/40) in tRNA
- TruB, tRNA-U55 pseudouridine synthase TruB (COG0130; EC 5.4.99.25): BA171_RS00880 (WP_016856912.1, 313 aa)
  uridine(55) in tRNA = pseudouridine(55) in tRNA
Not found in this genome: MiaB (COG0621), MiaE (COG4445), TcdA (COG1179), Bud32 (COG3642), Pcc1 (COG2892), Trm11 (COG1041), MnmC (COG4121), QueG (COG1600), CCA1 (COG1746), Cgi121 (COG1617), Gcd14 (COG2519), Pus10 (COG1258), SEN2 (COG1676), SelU (COG2603), Tan1 (COG1818), Thg1 (COG4021), TiaS (COG1571), TmcAL (COG1323), Trl1 (COG5324), Trm5 (COG2520), TrmA (COG2265), TrmFO (COG1206), TrmK (COG2384), TrmN6 (COG4123), TrmO (COG1720), TrmR (COG4122), TrmY (COG1901), Trm1 (COG1867), Trm10 (COG2419), TruD (COG0585), Tyw1 (COG0731), Tyw3 (COG1590),  (COG2117)
